Vitamins and Cofactor Biosynthesis in Prevotella marshii DSM 16973 JCM 13450
Subsystem of EMBL GEMs Prevotella marshii DSM 16973 JCM 13450, a genome-scale metabolic model of Prevotella marshii DSM 16973 JCM 13450. It holds 5 reactions and 2 genes.
The model file names no subsystems; reactions are grouped by the subsystem or pathway that their identifiers have in BiGG, VMH, KEGG or MetaCyc, so a group may be only a fragment of its pathway.

1. Hydroxymethylpyrimidine kinase (CTP)
   4-Amino-5-hydroxymethyl-2-methylpyrimidine + CTP → 4-Amino-2-methyl-5-phosphomethylpyrimidine + CDP + H+  (cytosol)
   Genes: WP_006947719.1

2. Hydroxymethylpyrimidine kinase (UTP)
   4-Amino-5-hydroxymethyl-2-methylpyrimidine + UTP → 4-Amino-2-methyl-5-phosphomethylpyrimidine + H+ + UDP  (cytosol)
   Genes: WP_006947719.1

3. Hydroxymethylpyrimidine kinase (GTP)
   4-Amino-5-hydroxymethyl-2-methylpyrimidine + GTP → 4-Amino-2-methyl-5-phosphomethylpyrimidine + GDP + H+  (cytosol)
   Genes: WP_006947719.1

4. 5,10-methylenetetrahydrofolate reductase (FADH2), EC 1.7.99.5
   FADH2 + H+ + 5,10-Methylenetetrahydrofolate → 5-Methyltetrahydrofolate + FAD  (cytosol)

5. Phosphopantothenate-cysteine ligase, EC 6.3.2.5
   D-4'-Phosphopantothenate + CTP + L-Cysteine → N-((R)-4-Phosphopantothenoyl)-L-cysteine + CDP + H+ + Phosphate  (cytosol)
   Genes: WP_006948061.1

Genes: WP_006947719.1, WP_006948061.1